Organism: Aythya fuligula. Proteins placed by automatic annotation (unreviewed entries).

Member: succinate-semialdehyde dehydrogenase (NAD(+)) (EC 1.2.1.24); succinate-semialdehyde dehydrogenase [NAD(P)(+)] (EC 1.2.1.16). Genes: ALDH5A1 (A0A6J3CII0)
  succinate semialdehyde + NAD(+) + H2O = succinate + NADH + 2 H(+) [RHEA:13217]

Pathway: 4-aminobutanoate degradation (amino-acid degradation) in Aythya fuligula.
